Pathway: Tropane, piperidine and pyridine alkaloid biosynthesis - Puribacter membranae HTMS3
KEGG pathway pmem00960
Organism: Puribacter membranae HTMS3
Derived from the reference map by orthology, which does not show that the pathway is active here.
Only part of this genome's gene assignments is listed here.
Class: Metabolism > Biosynthesis of other secondary metabolites

## Reactions
- L-Phenylalanine <=> Phenylpyruvate. L-Phenylalanine + 2-Oxoglutarate <=> Phenylpyruvate + L-Glutamate (R00694, EC 2.6.1.9). Catalysed by histidinol-phosphate aminotransferase: hisC (HTMS3_16370).
